# Citrate cycle (TCA cycle) - Runella slithyformis
KEGG pathway rsi00020
Organism: Runella slithyformis (Prokaryotes > Bacteria > Bacteroidota > Runella)
Genes are placed on KEGG's reference pathway by orthology. The organism may not use every step.
Class: Metabolism > Carbohydrate metabolism

The citrate cycle (TCA cycle, Krebs cycle) is an important aerobic pathway for the final steps of the oxidation of carbohydrates and fatty acids. The cycle starts with acetyl-CoA, the activated form of acetate, derived from glycolysis and pyruvate oxidation for carbohydrates and from beta oxidation of fatty acids. The two-carbon acetyl group in acetyl-CoA is transferred to the four-carbon compound of oxaloacetate to form the six-carbon compound of citrate. In a series of reactions two carbons in citrate are oxidized to CO2 and the reaction pathway supplies NADH for use in the oxidative phosphorylation and other metabolic processes. The pathway also supplies important precursor metabolites including 2-oxoglutarate. At the end of the cycle the remaining four-carbon part is transformed back to oxaloacetate. According to the genome sequence data, many organisms seem to lack genes for the full cycle, but contain genes for specific segments.

## Citrate cycle (TCA cycle, Krebs cycle) (module M00009, complete in this genome)
(1) Acetyl-CoA + Oxaloacetate <=> Citrate. Citrate + CoA <=> Acetyl-CoA + H2O + Oxaloacetate (R00351, EC 2.3.3.1). Catalysed by citrate synthase: Runsl_5576.
(2) Citrate <=> Isocitrate. Citrate <=> cis-Aconitate + H2O (R01325, EC 4.2.1.3). Catalysed by aconitate hydratase: Runsl_4946. Then: Isocitrate <=> cis-Aconitate + H2O (R01900, EC 4.2.1.3). Catalysed by aconitate hydratase: Runsl_4946. Alternatively: Citrate <=> Isocitrate (R01324, EC 4.2.1.3). Catalysed by aconitate hydratase: Runsl_4946.
(3) Isocitrate => 2-Oxoglutarate. Isocitrate + NADP+ <=> Oxalosuccinate + NADPH + H+ (R01899, EC 1.1.1.42). Catalysed by isocitrate dehydrogenase: Runsl_1082, Runsl_3388. Then: Oxalosuccinate <=> 2-Oxoglutarate + CO2 (R00268, EC 1.1.1.42). Catalysed by isocitrate dehydrogenase: Runsl_1082, Runsl_3388. Alternatively: Isocitrate + NADP+ <=> 2-Oxoglutarate + CO2 + NADPH + H+ (R00267, EC 1.1.1.42). Catalysed by isocitrate dehydrogenase: Runsl_1082, Runsl_3388.
(4) 2-Oxoglutarate + Enzyme N6-(lipoyl)lysine => [Dihydrolipoyllysine-residue succinyltransferase] S-succinyldihydrolipoyllysine. 2-Oxoglutarate + Thiamin diphosphate <=> 3-Carboxy-1-hydroxypropyl-ThPP + CO2 (R00621, EC 1.2.4.2). Catalysed by 2-oxoglutarate dehydrogenase E1 component: Runsl_3003. Then: 3-Carboxy-1-hydroxypropyl-ThPP + Enzyme N6-(lipoyl)lysine <=> [Dihydrolipoyllysine-residue succinyltransferase] S-succinyldihydrolipoyllysine + Thiamin diphosphate (R03316, EC 1.2.4.2). Catalysed by 2-oxoglutarate dehydrogenase E1 component: Runsl_3003. Alternatively: 2-Oxoglutarate + Enzyme N6-(lipoyl)lysine <=> [Dihydrolipoyllysine-residue succinyltransferase] S-succinyldihydrolipoyllysine + CO2 (R01700, EC 1.2.4.2). Catalysed by 2-oxoglutarate dehydrogenase E1 component: Runsl_3003.
(5) [Dihydrolipoyllysine-residue succinyltransferase] S-succinyldihydrolipoyllysine <=> Succinyl-CoA + Enzyme N6-(dihydrolipoyl)lysine. Succinyl-CoA + Enzyme N6-(dihydrolipoyl)lysine <=> CoA + [Dihydrolipoyllysine-residue succinyltransferase] S-succinyldihydrolipoyllysine (R02570, EC 2.3.1.61). Catalysed by 2-oxoglutarate dehydrogenase E2 component (dihydrolipoamide succinyltransferase): Runsl_3004, Runsl_5366.
(6) Enzyme N6-(dihydrolipoyl)lysine <=> Enzyme N6-(lipoyl)lysine. Enzyme N6-(dihydrolipoyl)lysine + NAD+ <=> Enzyme N6-(lipoyl)lysine + NADH + H+ (R07618, EC 1.8.1.4). Catalysed by dihydrolipoyl dehydrogenase: Runsl_1146, Runsl_3005.
Alternative to steps 4-5: 2-Oxoglutarate <=> Succinyl-CoA. 2 Reduced ferredoxin + Succinyl-CoA + CO2 + 2 H+ <=> 2 Oxidized ferredoxin + 2-Oxoglutarate + CoA (R01197, EC 1.2.7.11, 1.2.7.3). Catalysed by 2-oxoglutarate/2-oxoacid ferredoxin oxidoreductase subunit alpha: Runsl_4913; 2-oxoglutarate/2-oxoacid ferredoxin oxidoreductase subunit beta: Runsl_4910.
(7) Succinyl-CoA <=> Succinate. ATP + Succinate + CoA <=> ADP + Orthophosphate + Succinyl-CoA (R00405, EC 6.2.1.5). Catalysed by succinyl-CoA synthetase alpha subunit: Runsl_3514; succinyl-CoA synthetase beta subunit: Runsl_4147.
(8) Succinate <=> Fumarate. Quinone + Succinate <=> Hydroquinone + Fumarate (R02164, EC 1.3.5.1). Catalysed by succinate dehydrogenase flavoprotein subunit: Runsl_4724; succinate dehydrogenase iron-sulfur subunit: Runsl_4725; succinate dehydrogenase cytochrome b subunit: Runsl_4723.
(9) Fumarate <=> (S)-Malate. (S)-Malate <=> Fumarate + H2O (R01082, EC 4.2.1.2). Catalysed by fumarate hydratase, class II: Runsl_2905.
(10) (S)-Malate => Oxaloacetate. (S)-Malate + NAD+ <=> Oxaloacetate + NADH + H+ (R00342, EC 1.1.1.37). Catalysed by malate dehydrogenase: Runsl_1624. Alternatively: (S)-Malate + Quinone <=> Oxaloacetate + Hydroquinone (R00361, EC 1.1.5.4). Catalysed by malate dehydrogenase (quinone): Runsl_4380.

## Pyruvate oxidation, pyruvate => acetyl-CoA (module M00307, complete in this genome)
(1) Pyruvate + Thiamin diphosphate => 2-(alpha-Hydroxyethyl)thiamine diphosphate. Pyruvate + Thiamin diphosphate <=> 2-(alpha-Hydroxyethyl)thiamine diphosphate + CO2 (R00014, EC 1.2.4.1). Catalysed by pyruvate dehydrogenase E1 component subunit alpha: Runsl_5450; pyruvate dehydrogenase E1 component subunit beta: Runsl_0715.
(2) 2-(alpha-Hydroxyethyl)thiamine diphosphate + Enzyme N6-(lipoyl)lysine <=> [Dihydrolipoyllysine-residue acetyltransferase] S-acetyldihydrolipoyllysine + Thiamin diphosphate (R03270, EC 1.2.4.1). Catalysed by pyruvate dehydrogenase E1 component subunit alpha: Runsl_5450; pyruvate dehydrogenase E1 component subunit beta: Runsl_0715.
(3) [Dihydrolipoyllysine-residue acetyltransferase] S-acetyldihydrolipoyllysine <=> Acetyl-CoA + Enzyme N6-(dihydrolipoyl)lysine. Acetyl-CoA + Enzyme N6-(dihydrolipoyl)lysine <=> CoA + [Dihydrolipoyllysine-residue acetyltransferase] S-acetyldihydrolipoyllysine (R02569, EC 2.3.1.12). Catalysed by pyruvate dehydrogenase E2 component (dihydrolipoyllysine-residue acetyltransferase): Runsl_0230.
Alternative to steps 1-3: Pyruvate => Acetyl-CoA. Pyruvate + CoA + NAD+ <=> Acetyl-CoA + CO2 + NADH + H+ (R00209, EC 1.2.1.104). Catalysed by pyruvate dehydrogenase E1 component subunit alpha: Runsl_5450; pyruvate dehydrogenase E1 component subunit beta: Runsl_0715; dihydrolipoyl dehydrogenase: Runsl_1146, Runsl_3005; pyruvate dehydrogenase E2 component (dihydrolipoyllysine-residue acetyltransferase): Runsl_0230. Alternatively: 2 Reduced ferredoxin + Acetyl-CoA + CO2 + 2 H+ <=> 2 Oxidized ferredoxin + Pyruvate + CoA (R01196, EC 1.2.7.11). Catalysed by 2-oxoglutarate/2-oxoacid ferredoxin oxidoreductase subunit alpha: Runsl_4913; 2-oxoglutarate/2-oxoacid ferredoxin oxidoreductase subunit beta: Runsl_4910.
(4) Enzyme N6-(dihydrolipoyl)lysine <=> Enzyme N6-(lipoyl)lysine. Reaction R07618 (Runsl_1146, Runsl_3005), as in step 6 of module M00009.

## Further reactions
Oxaloacetate => Phosphoenolpyruvate. ATP + Oxaloacetate <=> ADP + Phosphoenolpyruvate + CO2 (R00341, EC 4.1.1.49). Catalysed by phosphoenolpyruvate carboxykinase (ATP): Runsl_5361.

## Compounds on the reference map, across all species
Pyruvate; Acetyl-CoA; 2-Oxoglutarate; Oxaloacetate; Succinate; Thiamin diphosphate; Phosphoenolpyruvate; Succinyl-CoA; Fumarate; (S)-Malate; Citrate; Isocitrate; cis-Aconitate; 2-(alpha-Hydroxyethyl)thiamine diphosphate; Oxalosuccinate; 3-Carboxy-1-hydroxypropyl-ThPP; Enzyme N6-(lipoyl)lysine; Enzyme N6-(dihydrolipoyl)lysine; [Dihydrolipoyllysine-residue succinyltransferase] S-succinyldihydrolipoyllysine; [Dihydrolipoyllysine-residue acetyltransferase] S-acetyldihydrolipoyllysine

## Modules complete in this genome
Citrate cycle, first carbon oxidation, oxaloacetate => 2-oxoglutarate (M00010)
Citrate cycle, second carbon oxidation, 2-oxoglutarate => oxaloacetate (M00011)
Gluconeogenesis, oxaloacetate => fructose-6P (M00003)
Citrate cycle (TCA cycle, Krebs cycle) (M00009)
Pyruvate oxidation, pyruvate => acetyl-CoA (M00307)

## Related pathways
Glycolysis / Gluconeogenesis; Ascorbate and aldarate metabolism; Fatty acid biosynthesis; Fatty acid degradation; Oxidative phosphorylation; Arginine biosynthesis; Alanine, aspartate and glutamate metabolism; Valine, leucine and isoleucine degradation; Tyrosine metabolism; D-Amino acid metabolism; Glyoxylate and dicarboxylate metabolism
